Aminosugar metabolism in Coprococcus comes ERR1204042
Subsystem of AGORA2 Coprococcus comes ERR1204042, a genome-scale metabolic model of Coprococcus comes ERR1204042, version 2.01. It holds 8 reactions and 9 genes.

1. Hexosaminidase, EC 3.2.1.52
   N,N-diacetylchitobiose + H2O <=> 2 N-acetyl-D-glucosamine  (cytosol)
   Genes: ERR1204042.contigs.RAST.CDS.1434

2. Glutamine-Fructose-6-Phosphate Transaminase, EC 2.6.1.16
   D-Fructose 6-phosphate + L-glutamine => D-Glucosamine 6-phosphate + L-glutamate  (cytosol)
   Genes: ERR1204042.contigs.RAST.CDS.1496 or ERR1204042.contigs.RAST.CDS.1695

3. UDP-N-Acetylglucosamine Diphosphorylase, EC 2.7.7.23
   N-Acetyl-D-glucosamine 1-phosphate + H+ + UTP => Diphosphate + UDP-N-acetyl-alpha-D-glucosamine(2-)  (cytosol)
   Genes: ERR1204042.contigs.RAST.CDS.2711 and unknown gene

4. UDP-N-acetylglucosamine 2-epimerase, EC 5.1.3.14
   UDP-N-acetyl-alpha-D-glucosamine(2-) <=> UDP-N-acetyl-D-mannosamine  (cytosol)

5. beta-1,4-N-acetylmannosaminyltransferase, EC 2.4.1.187
   UDP-N-acetyl-D-mannosamine + Undecaprenyl diphospho N-acetyl-glucosamine <=> N-Acetyl-beta-D-mannosaminyl-1,4-N-acetyl-D- glucosaminyldiphosphoundecaprenol + H+ + UDP  (cytosol)
   Genes: ERR1204042.contigs.RAST.CDS.1844

6. UDP-N-Acetylglucosamine 4-Epimerase, EC 5.1.3.7
   UDP-N-acetyl-alpha-D-glucosamine(2-) <=> UDP-N-acetyl-D-galactosamine(2-)  (cytosol)
   Genes: ERR1204042.contigs.RAST.CDS.2267

7. UDP-N-acetylglucosamine 1-carboxyvinyltransferase (EC 2.5.1.7)
   Phosphoenolpyruvate + UDP-N-acetyl-alpha-D-glucosamine(2-) <=> phosphate + UDP-N-acetyl-3-O-(1-carboxyvinyl)-D-glucosamine  (cytosol)
   Genes: ERR1204042.contigs.RAST.CDS.948

8. UDPgalactopyranose mutase, EC 5.4.99.9
   UDP-D-galactose(2-) => UDP-D-galacto-1,4-furanose  (cytosol)
   Genes: ERR1204042.contigs.RAST.CDS.1517 or ERR1204042.contigs.RAST.CDS.1700

Genes: ERR1204042.contigs.RAST.CDS.1434, ERR1204042.contigs.RAST.CDS.1496, ERR1204042.contigs.RAST.CDS.1695, ERR1204042.contigs.RAST.CDS.1844, ERR1204042.contigs.RAST.CDS.2267, ERR1204042.contigs.RAST.CDS.948, ERR1204042.contigs.RAST.CDS.2711, ERR1204042.contigs.RAST.CDS.1517, ERR1204042.contigs.RAST.CDS.1700